One subsystem of Minicystis-rosea (paromita98/RECONSTRUCTION-OF-GENOME-SCALE-METABOLIC-MODEL), a genome-scale metabolic model of Minicystis rosea: 5 reactions and 1 gene.

1. 3-Oxopropanoate:NAD+ oxidoreductase (decarboxylating, CoA-acetylating), EC 1.2.1.18
   NAD + CoA + 3-Oxopropanoate -> CO2 + NADH + Acetyl-CoA  (cytosol)
   Genes: NZ_CP016211_1_15299171_15297720

2. 3-Oxopropanoate:NADP+ oxidoreductase (decarboxylating, CoA-acetylating), EC 1.2.1.18
   NADP + CoA + 3-Oxopropanoate -> CO2 + NADPH + Acetyl-CoA  (cytosol)
   Genes: NZ_CP016211_1_15299171_15297720

3. 3-oxopropanoate:NADP+ oxidoreductase (CoA-malonylating), EC 1.2.1.18
   NADP + CoA + 3-Oxopropanoate <-> H+ + NADPH + Malonyl-CoA  (cytosol)
   Genes: NZ_CP016211_1_15299171_15297720

4. L-Alanine:3-oxopropanoate aminotransferase, EC 2.6.1.18
   L-Alanine + 3-Oxopropanoate <-> Pyruvate + beta-Alanine  (cytosol)

5. L-Alanine:3-oxopropanoate aminotransferase, EC 2.6.1.18
   L-Alanine + 3-Oxo-2-methylpropanoate <-> Pyruvate + L-3-Amino-isobutyrate  (cytosol)

Subsystem: beta-alanine degradation II